Pathway: Teichoic acid biosynthesis - Clostridium argentinense
KEGG pathway carg00552
Organism: Clostridium argentinense (Prokaryotes > Bacteria > Clostridia > Clostridium)
Projected from a reference pathway through KEGG orthologs, so not all of it need apply to this organism.
Class: Metabolism > Glycan biosynthesis and metabolism

Reactions
  di-trans,poly-cis-Undecaprenyl diphosphate => di-trans,poly-cis-Undecaprenyl phosphate. di-trans,poly-cis-Undecaprenyl diphosphate + H2O <=> di-trans,poly-cis-Undecaprenyl phosphate + Orthophosphate (R05627, EC 3.6.1.27). Catalysed by undecaprenyl-diphosphatase: RSJ17_07015, RSJ17_07285, RSJ17_09550.
  D-Alanine + (DAG)1 (Glc)2 (GlcNAc)1 (Gro)2 (*)1 (P)2 => (Ala)1 (DAG)1 (Glc)2 (GlcNAc)1 (Gro)2 (*)1 (P)2. ATP + D-Alanine + G13185 <=> AMP + Diphosphate + G13186 (R12812, EC 6.1.1.13). Catalysed by D-alanine--poly(phosphoribitol) ligase subunit 1: RSJ17_02580; membrane protein involved in D-alanine export: RSJ17_02585; D-alanine transfer protein: RSJ17_02595; D-alanine--poly(phosphoribitol) ligase subunit 2: RSJ17_02590.
  D-Alanine + (DAG)1 (Gal)2 (Glc)1 (Gro)2 (*)1 (P)2 => (Ala)1 (DAG)1 (Gal)2 (Glc)1 (Gro)2 (*)1 (P)2. ATP + D-Alanine + G13192 <=> AMP + Diphosphate + G13193 (R12904, EC 6.1.1.13). Catalysed by D-alanine--poly(phosphoribitol) ligase subunit 1: RSJ17_02580; membrane protein involved in D-alanine export: RSJ17_02585; D-alanine transfer protein: RSJ17_02595; D-alanine--poly(phosphoribitol) ligase subunit 2: RSJ17_02590.
  UDP-N-acetyl-D-glucosamine + di-trans,poly-cis-Undecaprenyl phosphate => N-Acetyl-alpha-D-glucosaminyl-diphospho-ditrans,octacis-undecaprenol. UDP-N-acetyl-D-glucosamine + di-trans,poly-cis-Undecaprenyl phosphate <=> N-Acetyl-alpha-D-glucosaminyl-diphospho-ditrans,octacis-undecaprenol + UMP (R12859, EC 2.7.8.33). Catalysed by UDP-GlcNAc:undecaprenyl-phosphate/decaprenyl-phosphate GlcNAc-1-phosphate transferase: RSJ17_21065.
  N-Acetyl-alpha-D-glucosaminyl-diphospho-ditrans,octacis-undecaprenol + UDP-N-acetyl-D-mannosamine => N-Acetyl-beta-D-mannosaminyl-(1->4)-N-acetyl-alpha-D-glucosaminyl-diphospho-ditrans,octacis-undecaprenol. UDP-N-acetyl-D-mannosamine + N-Acetyl-alpha-D-glucosaminyl-diphospho-ditrans,octacis-undecaprenol <=> N-Acetyl-beta-D-mannosaminyl-(1->4)-N-acetyl-alpha-D-glucosaminyl-diphospho-ditrans,octacis-undecaprenol + UDP (R06129, EC 2.4.1.187). Catalysed by N-acetylglucosaminyldiphosphoundecaprenol N-acetyl-beta-D-mannosaminyltransferase: RSJ17_08150.
  D-Alanine + alpha-Glycosylated WTA => (Ala)1 (Glc)1 (GlcNAc)1 (Gro)2 (ManNAc)1 (*)1 (P)2 (PP-Und)1. ATP + D-Alanine + alpha-Glycosylated WTA <=> AMP + Diphosphate + G13180 (R12863, EC 6.1.1.13). Catalysed by D-alanine--poly(phosphoribitol) ligase subunit 1: RSJ17_02580; membrane protein involved in D-alanine export: RSJ17_02585; D-alanine transfer protein: RSJ17_02595; D-alanine--poly(phosphoribitol) ligase subunit 2: RSJ17_02590.
  D-Alanine + beta-Glycosylated WTA => (Ala)1 (Glc)1 (GlcNAc)1 (Gro)1 (ManNAc)1 (Rib-ol)2 (*)1 (P)3 (PP-Und)1. ATP + D-Alanine + beta-Glycosylated WTA <=> AMP + Diphosphate + G13171 (R12867, EC 6.1.1.13). Catalysed by D-alanine--poly(phosphoribitol) ligase subunit 1: RSJ17_02580; membrane protein involved in D-alanine export: RSJ17_02585; D-alanine transfer protein: RSJ17_02595; D-alanine--poly(phosphoribitol) ligase subunit 2: RSJ17_02590.
  D-Alanine + alpha-O-GlcNAcylated WTA => (Ala)1 (GlcNAc)2 (Gro)2 (ManNAc)1 (Rib-ol)1 (*)1 (P)3 (PP-Und)1. ATP + D-Alanine + alpha-O-GlcNAcylated WTA <=> AMP + Diphosphate + G13175 (R12871, EC 6.1.1.13). Catalysed by D-alanine--poly(phosphoribitol) ligase subunit 1: RSJ17_02580; membrane protein involved in D-alanine export: RSJ17_02585; D-alanine transfer protein: RSJ17_02595; D-alanine--poly(phosphoribitol) ligase subunit 2: RSJ17_02590.
  D-Alanine + beta-O-GlcNAcylated WTA => (Ala)1 (GlcNAc)2 (Gro)2 (ManNAc)1 (Rib-ol)1 (*)1 (P)3 (PP-Und)1. ATP + D-Alanine + beta-O-GlcNAcylated WTA <=> AMP + Diphosphate + G13177 (R12873, EC 6.1.1.13). Catalysed by D-alanine--poly(phosphoribitol) ligase subunit 1: RSJ17_02580; membrane protein involved in D-alanine export: RSJ17_02585; D-alanine transfer protein: RSJ17_02595; D-alanine--poly(phosphoribitol) ligase subunit 2: RSJ17_02590.
  D-Alanine + (GlcNAc)2 (Gro)2 (ManNAc)1 (Rib-ol)1 (*)1 (P)3 (PP-Und)1 => (Ala)1 (GlcNAc)2 (Gro)2 (ManNAc)1 (Rib-ol)1 (*)1 (P)3 (PP-Und)1. ATP + D-Alanine + G13178 <=> AMP + Diphosphate + G13179 (R12875, EC 6.1.1.13). Catalysed by D-alanine--poly(phosphoribitol) ligase subunit 1: RSJ17_02580; membrane protein involved in D-alanine export: RSJ17_02585; D-alanine transfer protein: RSJ17_02595; D-alanine--poly(phosphoribitol) ligase subunit 2: RSJ17_02590.
  Phosphatidylglycerol + Glc2-DAG => GroP-Glc2DAG. Phosphatidylglycerol + Glc2-DAG <=> 1,2-Diacyl-sn-glycerol + GroP-Glc2DAG (R12900, EC 2.7.8.20). Catalysed by lipoteichoic acid synthase: RSJ17_13145.
  Phosphatidylglycerol + GroP-Glc2DAG => Polyglycerolphosphate lipoteichoic acid. n Phosphatidylglycerol + GroP-Glc2DAG <=> n 1,2-Diacyl-sn-glycerol + Polyglycerolphosphate lipoteichoic acid (R12901). Catalysed by lipoteichoic acid synthase: RSJ17_13145.
  UDP-D-glucose + 1,2-Diacyl-sn-glycerol => alpha-Glc-DAG. UDP-D-glucose + 1,2-Diacyl-sn-glycerol <=> UDP + alpha-Glc-DAG (R12902, EC 2.4.1.337). Catalysed by 1,2-diacylglycerol 3-alpha-glucosyltransferase: RSJ17_11020.
  Phosphatidylglycerol + GroP-Gal-Glc-DAG => Polyglycerolphosphate lipoteichoic acid. n Phosphatidylglycerol + GroP-Gal-Glc-DAG <=> n 1,2-Diacyl-sn-glycerol + Polyglycerolphosphate lipoteichoic acid (R12813). Catalysed by lipoteichoic acid synthase: RSJ17_13145.

Other genes on the map
  RSJ17_05500: hypothetical protein [K01005; EC 2.7.8.-]
  RSJ17_14130: LytR family transcriptional regulator [K01005; EC 2.7.8.-]
